IMP biosynthesis via salvage pathway in Actinoallomurus bryophytorum

Class: Purine metabolism. Proteins placed by automatic annotation (unreviewed entries).

Sub-pathway: IMP from hypoxanthine
Step 1 of 1: hypoxanthine phosphoribosyltransferase (EC 2.4.2.8). Genes: FB559_2476 (A0A543CIJ8)
  GMP + diphosphate = guanine + 5-phospho-alpha-D-ribose 1-diphosphate [RHEA:25424]
  IMP + diphosphate = hypoxanthine + 5-phospho-alpha-D-ribose 1-diphosphate [RHEA:17973]
